Isopentenyl diphosphate biosynthesis via mevalonate pathway in Legionella jordanis

Class: Isoprenoid biosynthesis. Proteins placed by automatic annotation (unreviewed entries).

Other members. Genes: Ljor_1791 (A0A0W0VC70)
